Pathway: Polyketide sugar unit biosynthesis - Salipaludibacillus sp. LMS25
KEGG pathway slms00523
Organism: Salipaludibacillus sp. LMS25 (Prokaryotes > Bacteria > Bacilli > Salipaludibacillus)
The steps and any description are KEGG's general ones. This genome's genes are matched to them by orthology.
Class: Metabolism > Metabolism of terpenoids and polyketides

dTDP-L-Rha biosynthesis, Glc-1P => dTDP-L-Rha (module M00793, partly present):
1) D-Glucose 1-phosphate => dTDP-glucose. dTTP + D-Glucose 1-phosphate <=> Diphosphate + dTDP-glucose (R02328, EC 2.7.7.24). Catalysed by glucose-1-phosphate thymidylyltransferase: rfbA (MM221_20370).
2) dTDP-glucose => dTDP-4-oxo-6-deoxy-D-glucose. dTDP-glucose <=> dTDP-4-oxo-6-deoxy-D-glucose + H2O (R06513, EC 4.2.1.46). Catalysed by dTDP-glucose 4,6-dehydratase: rfbB (MM221_20365).
3) dTDP-4-oxo-6-deoxy-D-glucose <=> dTDP-4-dehydro-beta-L-rhamnose (R06514, EC 5.1.3.13). Catalysed by dTDP-4-dehydrorhamnose 3,5-epimerase: rfbC (MM221_20360).
4) dTDP-4-dehydro-beta-L-rhamnose => dTDP-L-rhamnose. Reaction R02777. No gene is listed for this step.
